D-xylose degradation in Cryomyces minteri

Class: Carbohydrate metabolism. Proteins placed by automatic annotation (unreviewed entries).

Other members. Genes: B0A49_10975 (A0A4U0WFE6), B0A49_04469 (A0A4U0X6G9)
